Organism: Miscanthus sinensis
Source: MapMan bin assignment (PLAZA 5.0)

Beta-1,3-galactosyltransferase (16):
Misin01G168000, Misin02G161000, Misin03G207100, Misin04G206200, Misin05G350100, Misin06G344500, Misin07G050000, Misin07G194200, Misin07G381400, Misin08G050400, Misin08G172900, Misin16G083200, Misin17G088200, Misin18G047600, Misin18G230800, MisinT529800

Beta-1,6-galactosyltransferase (10):
Misin09G026100, Misin11G135500, Misin11G135600, Misin09G028900, Misin03G243600, Misin10G021800, Misin09G026700, Misin06G328300, Misin09G026200, Misin05G331200

Beta-1,6-glucuronosyltransferase (2):
Misin14G147900, Misin15G197500

Beta-1,3-arabinofuranosyltransferase (2):
Misin17G202300, Misin16G198700

MapMan bin: Cell wall organisation > hemicellulose > arabinogalactan > biosynthesis
Identifier: 21.2.5.1
Parent bin: Cell wall organisation > hemicellulose > arabinogalactan
Child terms with annotated genes: Cell wall organisation > hemicellulose > arabinogalactan > biosynthesis > beta-1,3-galactosyltransferase (16); Cell wall organisation > hemicellulose > arabinogalactan > biosynthesis > beta-1,6-galactosyltransferase (10); Cell wall organisation > hemicellulose > arabinogalactan > biosynthesis > beta-1,6-glucuronosyltransferase (2); Cell wall organisation > hemicellulose > arabinogalactan > biosynthesis > beta-1,3-arabinofuranosyltransferase (RAY) (2)
